# Selenocompound metabolism - Nitrosospira lacus
KEGG pathway nlc00450
Organism: Nitrosospira lacus (Prokaryotes > Bacteria > Betaproteobacteria > Nitrosospira)
The steps and any description are KEGG's general ones. This genome's genes are matched to them by orthology.
Class: Metabolism > Metabolism of other amino acids

[Reactions]
  L-Selenocysteine => L-Alanine + Hydrogen selenide. L-Selenocysteine + Reduced acceptor <=> Hydrogen selenide + L-Alanine + Acceptor (R03599, EC 4.4.1.16). Catalysed by cysteine desulfurase / selenocysteine lyase: EBAPG3_005650, EBAPG3_011470.
  Selenate => Adenylyl selenate. ATP + Selenate <=> Diphosphate + Adenylyl selenate (R04929, EC 2.7.7.4). Catalysed by sulfate adenylyltransferase subunit 1: EBAPG3_012235; sulfate adenylyltransferase subunit 2: EBAPG3_012240.
  L-Selenocystathionine => Selenohomocysteine. L-Selenocystathionine + H2O <=> Selenohomocysteine + Ammonia + Pyruvate (R04941, EC 4.4.1.13). Catalysed by cysteine-S-conjugate beta-lyase: EBAPG3_014395.
  Selenohomocysteine => L-Selenomethionine. Selenohomocysteine + 5-Methyltetrahydropteroyltri-L-glutamate <=> L-Selenomethionine + Tetrahydropteroyltri-L-glutamate (R09365, EC 2.1.1.13, 2.1.1.14). Catalysed by 5-methyltetrahydrofolate--homocysteine methyltransferase: EBAPG3_002180; 5-methyltetrahydropteroyltriglutamate--homocysteine methyltransferase: EBAPG3_003245.
  L-Selenomethionine => Selenomethionyl-tRNA(Met). ATP + L-Selenomethionine + tRNA(Met) <=> AMP + Diphosphate + Selenomethionyl-tRNA(Met) (R04773, EC 6.1.1.10). Catalysed by methionyl-tRNA synthetase: EBAPG3_006895.
  Selenite => Hydrogen selenide. Hydrogen selenide + 3 NADP+ + 3 H2O <=> Selenite + 3 NADPH + 5 H+ (R03596, EC 1.8.1.9). Catalysed by thioredoxin reductase (NADPH): trxB (EBAPG3_002445).
  Methylselenic acid => Methaneselenol. 2 NADPH + 2 H+ + Methylselenic acid <=> 2 NADP+ + 2 H2O + Methaneselenol (R09372, EC 1.8.1.9). Catalysed by thioredoxin reductase (NADPH): trxB.
